A KEGG organism pathway
Organism: Pseudovibrio brasiliensis (Prokaryotes > Bacteria > Alphaproteobacteria > Pseudovibrio)
The steps and any description are KEGG's general ones. This genome's genes are matched to them by orthology.
Only part of this genome's gene assignments is listed here.

## Reactions
Thiamin monophosphate => Thiamin diphosphate. ATP + Thiamin monophosphate <=> ADP + Thiamin diphosphate (R00617, EC 2.7.4.16). Catalysed by thiamine-monophosphate kinase: thiL (KGB56_12690).

The pathway described above: Thiamine metabolism - Pseudovibrio brasiliensis
KEGG pathway pbri00730
Class: Metabolism > Metabolism of cofactors and vitamins
